Regulon: Manes.03G028900 targets
Species: Manihot esculenta
Database: PlantRegMap
Method: promoter scan with the factor's binding motif, no further support

Genes with the motif in their promoter (593):
Manes.15G114800, Manes.02G101900, Manes.15G047200, Manes.07G067700, Manes.03G023700, Manes.08G044100, Manes.05G077700, Manes.13G040800, Manes.04G086800, Manes.03G082100, Manes.09G007100, Manes.16G115400, Manes.14G002700, Manes.05G072200, Manes.18G077100, Manes.04G137900, Manes.09G002200, Manes.18G123100, Manes.01G138700, Manes.01G097400, Manes.02G195200, Manes.08G097200, Manes.11G078500, Manes.12G138800, Manes.13G101400,
Manes.15G004100, Manes.12G074000, Manes.04G164600, Manes.16G066600, Manes.08G008400, Manes.09G188800, Manes.18G077200, Manes.03G089000, Manes.01G209300, Manes.01G013200, Manes.05G166400, Manes.05G078200, Manes.04G137100, Manes.03G035500, Manes.07G138900, Manes.08G169500, Manes.12G067400, Manes.03G001100, Manes.14G086400, Manes.05G206400, Manes.10G014700, Manes.07G007200, Manes.07G128200, Manes.15G086700, Manes.17G078000,
Manes.01G266400, Manes.09G112800, Manes.06G126000, Manes.02G126700, Manes.12G029600, Manes.04G111900, Manes.16G030600, Manes.10G136100, Manes.16G102000, Manes.11G074000, Manes.08G098300, Manes.18G093200, Manes.02G038600, Manes.17G051700, Manes.09G168400, Manes.10G053200, Manes.15G057500, Manes.03G040900, Manes.18G143500, Manes.02G172400, Manes.18G124800, Manes.08G116800, Manes.17G123400, Manes.11G075600, Manes.06G143900,
Manes.12G002700, Manes.06G142300, Manes.03G015000, Manes.S050800, Manes.15G151200, Manes.14G097200, Manes.06G068300, Manes.01G260500, Manes.18G047600, Manes.02G145000, Manes.09G083900, Manes.13G002600, Manes.01G167800, Manes.04G125100, Manes.02G084600, Manes.05G069700, Manes.S076000, Manes.01G070200, Manes.01G043000, Manes.09G075300, Manes.15G159400, Manes.14G132500, Manes.14G069300, Manes.13G009300, Manes.03G047700,
Manes.17G070200, Manes.06G107700, Manes.10G052600, Manes.03G128600, Manes.17G042200, Manes.10G055800, Manes.05G090000, Manes.11G131900, Manes.06G035000, Manes.13G142400, Manes.01G121300, Manes.05G131100, Manes.15G000900, Manes.08G158100, Manes.18G048100, Manes.17G017800, Manes.04G084100, Manes.01G186500, Manes.17G035900, Manes.10G043400, Manes.01G226600, Manes.15G137800, Manes.06G080800, Manes.02G140500, Manes.15G190100,
Manes.08G138400, Manes.15G148300, Manes.13G024900, Manes.03G055900, Manes.03G152700, Manes.05G165500, Manes.S072000, Manes.03G028100, Manes.08G151000, Manes.10G103500, Manes.17G097200, Manes.18G098700, Manes.06G080100, Manes.15G092400, Manes.01G182300, Manes.03G084000, Manes.05G087300, Manes.16G010000, Manes.16G025800, Manes.03G141600, Manes.18G098500, Manes.01G177500, Manes.02G036100, Manes.02G154200, Manes.08G111500,
Manes.06G027200, Manes.16G012700, Manes.16G076000, Manes.01G204300, Manes.09G024900, Manes.14G151500, Manes.18G050400, Manes.01G069800, Manes.05G172800, Manes.01G170400, Manes.05G038900, Manes.01G157800, Manes.16G104000, Manes.05G138800, Manes.03G000200, Manes.15G143500, Manes.S009000, Manes.17G044200, Manes.13G037200, Manes.14G065800, Manes.01G211800, Manes.14G161600, Manes.01G248900, Manes.16G115200, Manes.02G210600,
Manes.16G107800, Manes.12G081200, Manes.09G124900, Manes.05G158100, Manes.16G090100, Manes.09G092400, Manes.07G006400, Manes.01G252600, Manes.08G136500, Manes.17G025500, Manes.08G131000, Manes.08G032500, Manes.15G161300, Manes.04G128500, Manes.02G038500, Manes.02G105200, Manes.13G053200, Manes.04G074300, Manes.05G009400, Manes.18G016600, Manes.08G039700, Manes.18G072700, Manes.01G034600, Manes.12G089500, Manes.01G216100,
Manes.11G080100, Manes.09G057500, Manes.11G037600, Manes.08G092900, Manes.12G009300, Manes.09G112100, Manes.01G102400, Manes.05G093300, Manes.08G084800, Manes.18G083500, Manes.12G057000, Manes.13G077300, Manes.S069700, Manes.17G078300, Manes.13G067900, Manes.05G132100, Manes.11G162500, Manes.02G052300, Manes.01G208800, Manes.18G083600, Manes.13G013800, Manes.12G023800, Manes.02G187000, Manes.12G146600, Manes.10G152200,
Manes.18G118800, Manes.05G187500, Manes.14G035300, Manes.01G264700, Manes.12G088700, Manes.11G027600, Manes.05G011900, Manes.03G028900, Manes.18G058300, Manes.18G143800, Manes.17G071100, Manes.15G125500, Manes.11G100400, Manes.07G082700, Manes.16G015300, Manes.08G000600, Manes.05G199100, Manes.18G037900, Manes.15G146800, Manes.09G095600, Manes.03G033800, Manes.15G082400, Manes.10G146200, Manes.04G126000, Manes.03G192800,
Manes.15G131700, Manes.17G111800, Manes.07G138300, Manes.02G052200, Manes.15G161400, Manes.05G165600, Manes.15G107400, Manes.04G049200, Manes.10G039200, Manes.15G045300, Manes.01G169900, Manes.S110500, Manes.14G057200, Manes.07G055000, Manes.01G116000, Manes.01G057300, Manes.05G084200, Manes.16G069000, Manes.S075700, Manes.12G068000, Manes.11G083500, Manes.08G062500, Manes.03G114300, Manes.15G096300, Manes.01G253400,
Manes.15G040900, Manes.07G044000, Manes.11G155300, Manes.05G120000, Manes.14G115200, Manes.04G145000, Manes.15G157800, Manes.08G049800, Manes.15G019600, Manes.05G148100, Manes.18G002000, Manes.18G015200, Manes.12G013500, Manes.03G046100, Manes.10G141000, Manes.14G085900, Manes.02G059100, Manes.10G053300, Manes.14G167200, Manes.05G092600, Manes.02G160000, Manes.12G116300, Manes.05G050200, Manes.02G177500, Manes.02G067200,
Manes.02G023600, Manes.14G049400, Manes.02G083600, Manes.08G048300, Manes.03G129600, Manes.07G041400, Manes.17G054400, Manes.03G122600, Manes.11G108800, Manes.04G113800, Manes.10G148600, Manes.13G076800, Manes.01G019400, Manes.18G042300, Manes.03G006800, Manes.02G068200, Manes.08G077700, Manes.18G115300, Manes.01G050900, Manes.10G104200, Manes.17G106000, Manes.03G103900, Manes.02G155000, Manes.07G136000, Manes.04G065200,
Manes.10G089400, Manes.18G005900, Manes.S083700, Manes.06G124600, Manes.06G133600, Manes.14G118600, Manes.15G154200, Manes.08G081400, Manes.10G075200, Manes.09G063400, Manes.02G115500, Manes.09G105400, Manes.12G083200, Manes.03G083500, Manes.09G168500, Manes.18G002300, Manes.13G111200, Manes.12G116000, Manes.02G039000, Manes.06G119800, Manes.06G135400, Manes.14G066300, Manes.05G144000, Manes.11G160800, Manes.06G041000,
Manes.02G041200, Manes.02G098000, Manes.08G002600, Manes.14G059000, Manes.10G046100, Manes.16G011300, Manes.03G049400, Manes.10G126700, Manes.09G031900, Manes.06G049000, Manes.12G118200, Manes.15G002400, Manes.01G254800, Manes.06G016700, Manes.02G047300, Manes.14G077100, Manes.17G037200, Manes.08G101300, Manes.10G015000, Manes.15G166500, Manes.07G079800, Manes.04G126800, Manes.02G158700, Manes.03G100200, Manes.10G066900,
Manes.07G002900, Manes.09G010000, Manes.02G092400, Manes.08G016000, Manes.14G115300, Manes.09G119300, Manes.01G184800, Manes.02G165100, Manes.11G039000, Manes.05G175300, Manes.17G035200, Manes.05G055000, Manes.16G081400, Manes.05G083100, Manes.02G152900, Manes.14G110300, Manes.S093700, Manes.12G004800, Manes.05G086500, Manes.10G070500, Manes.15G007000, Manes.01G183100, Manes.11G028300, Manes.16G080200, Manes.03G145900,
Manes.03G207500, Manes.14G003500, Manes.16G090800, Manes.05G155500, Manes.08G040200, Manes.18G113500, Manes.12G046300, Manes.S062600, Manes.06G090600, Manes.16G020700, Manes.14G167600, Manes.09G118700, Manes.12G132600, Manes.08G018100, Manes.01G054000, Manes.17G041700, Manes.S089000, Manes.17G028100, Manes.06G047700, Manes.14G130300, Manes.02G004400, Manes.07G086900, Manes.05G043500, Manes.01G218500, Manes.07G095700,
Manes.02G207500, Manes.18G053100, Manes.11G148100, Manes.06G142400, Manes.09G118200, Manes.06G061500, Manes.04G164700, Manes.05G043700, Manes.01G199900, Manes.02G017400, Manes.18G115500, Manes.09G094900, Manes.17G048200, Manes.04G098500, Manes.15G055600, Manes.14G024100, Manes.17G117600, Manes.14G151200, Manes.15G071600, Manes.10G151300, Manes.18G098100, Manes.02G219000, Manes.02G002300, Manes.08G170500, Manes.16G113200,
Manes.14G014900, Manes.05G081200, Manes.08G131700, Manes.16G026000, Manes.11G134100, Manes.14G129400, Manes.01G169500, Manes.15G024600, Manes.11G010000, Manes.01G143200, Manes.02G010700, Manes.01G167500, Manes.01G080600, Manes.05G204200, Manes.08G011200, Manes.11G017700, Manes.14G027100, Manes.08G052100, Manes.S001700, Manes.08G011100, Manes.01G171700, Manes.13G029600, Manes.12G085200, Manes.13G024800, Manes.08G130400,
Manes.04G054400, Manes.17G099100, Manes.14G144300, Manes.06G085400, Manes.06G068000, Manes.18G000800, Manes.02G087100, Manes.05G205900, Manes.05G191300, Manes.01G220600, Manes.08G037100, Manes.18G001200, Manes.05G170000, Manes.05G021100, Manes.07G069200, Manes.09G036700, Manes.05G140900, Manes.05G029500, Manes.08G059900, Manes.10G041900, Manes.08G060200, Manes.06G075500, Manes.01G061700, Manes.13G105800, Manes.04G048900,
Manes.14G161800, Manes.12G045000, Manes.08G138500, Manes.05G189700, Manes.04G124100, Manes.01G051500, Manes.04G059200, Manes.14G071100, Manes.16G008700, Manes.01G128800, Manes.11G100100, Manes.01G226300, Manes.03G097700, Manes.10G089500, Manes.06G062800, Manes.05G154600, Manes.08G036100, Manes.06G062700, Manes.07G124900, Manes.17G051500, Manes.05G039600, Manes.12G091200, Manes.08G049700, Manes.11G085100, Manes.06G023600,
Manes.06G082500, Manes.02G142000, Manes.18G125600, Manes.06G043000, Manes.16G112800, Manes.14G143100, Manes.03G045500, Manes.03G164200, Manes.03G000600, Manes.06G074900, Manes.07G101300, Manes.12G019400, Manes.17G121100, Manes.02G188900, Manes.13G023100, Manes.11G142000, Manes.15G053600, Manes.15G169200, Manes.10G072000, Manes.01G074600, Manes.05G121800, Manes.04G066400, Manes.11G153600, Manes.05G137700, Manes.S107600,
Manes.08G099200, Manes.02G217700, Manes.04G119600, Manes.15G030800, Manes.06G142500, Manes.10G143100, Manes.03G064500, Manes.13G115400, Manes.05G155300, Manes.09G002600, Manes.18G146500, Manes.17G098600, Manes.05G205500, Manes.14G008000, Manes.03G007600, Manes.10G064200, Manes.17G078100, Manes.04G043300, Manes.02G125200, Manes.12G157400, Manes.05G176400, Manes.16G052600, Manes.16G069100, Manes.14G026800, Manes.04G089800,
Manes.02G103400, Manes.14G096900, Manes.12G059600, Manes.16G103400, Manes.10G105500, Manes.S033600, Manes.09G108900, Manes.03G114500, Manes.05G018900, Manes.13G050200, Manes.09G069100, Manes.12G021700, Manes.12G084100, Manes.05G160700, Manes.17G108400, Manes.15G122000, Manes.14G067700, Manes.17G064900
